Organism: Mesorhizobium erdmanii. Proteins placed by automatic annotation (unreviewed entries).

Sub-pathway: L-seryl-tRNA(Sec) from L-serine and tRNA(Sec)
Step 1 of 1: serine--tRNA ligase (EC 6.1.1.11). Genes: serS (EB233_17985, A0A6M7UGM9)
  tRNA(Ser) + L-serine + ATP = L-seryl-tRNA(Ser) + AMP + diphosphate + H(+) [RHEA:12292]
  tRNA(Sec) + L-serine + ATP = L-seryl-tRNA(Sec) + AMP + diphosphate + H(+) [RHEA:42580]

Pathway: selenocysteinyl-tRNA(Sec) biosynthesis (aminoacyl-trna biosynthesis) in Mesorhizobium erdmanii.
